Hexose metabolism in Gavia stellata

Class: Carbohydrate metabolism. Proteins placed by automatic annotation (unreviewed entries).

Member: hexokinase (EC 2.7.1.1); glucokinase (EC 2.7.1.2). Genes: N328_04928 (A0A093EQJ2), N328_10703 (A0A093FBQ9)
  D-glucose + ATP = D-glucose 6-phosphate + ADP + H(+) [RHEA:17825]
  a D-hexose + ATP = a D-hexose 6-phosphate + ADP + H(+) [RHEA:22740]
  D-fructose + ATP = D-fructose 6-phosphate + ADP + H(+) [RHEA:16125]
